One subsystem of EMBL GEMs Methylocaldum szegediense O 12, a genome-scale metabolic model of Methylocaldum szegediense O 12: 16 reactions and 13 genes.
The model file names no subsystems; reactions are grouped by the subsystem or pathway that their identifiers have in BiGG, VMH, KEGG or MetaCyc, so a group may be only a fragment of its pathway.

reaction | equation | compartment | EC | gene rule | PMID
Dihydroxy-acid dehydratase (2,3-dihydroxy-3-methylbutanoate) | (R)-2,3-Dihydroxy-3-methylbutanoate → 3-Methyl-2-oxobutanoate + H2O | cytosol | 4.2.1.9 | WP_026609762.1 or WP_026611560.1 | -
2-isopropylmalate synthase | 3-Methyl-2-oxobutanoate + Acetyl-CoA + H2O → 3-Carboxy-3-hydroxy-4-methylpentanoate + CoA + H+ | cytosol | 2.3.3.13 | WP_026610262.1 or WP_026611729.1 | -
2-isopropylmalate hydratase | 2-Isopropylmaleate + H2O ⇌ 3-Carboxy-3-hydroxy-4-methylpentanoate | cytosol | 4.2.1.33 | WP_026612135.1 and WP_084162413.1 | -
Valine transaminase | 2-Oxoglutarate + L-Valine ⇌ 3-Methyl-2-oxobutanoate + L-Glutamate | cytosol | 2.6.1.6 | WP_026612173.1 | -
Valine-pyruvate aminotransferase | 3-Methyl-2-oxobutanoate + L-Alanine → Pyruvate + L-Valine | cytosol | 2.6.1.66 | - | -
2-aceto-2-hydroxybutanoate synthase | 2-Oxobutanoate + H+ + Pyruvate → (S)-2-Aceto-2-hydroxybutanoate + CO2 | cytosol | 2.2.1.6 | WP_026610258.1 and WP_026610259.1 | -
Ketol-acid reductoisomerase (2-Acetolactate) | (S)-2-Aceto-2-hydroxybutanoate + H+ + NADPH ⇌ (R)-2,3-Dihydroxy-3-methylpentanoate + NADP+ | cytosol | 1.1.1.86 | WP_026610260.1 | -
Dihydroxy-acid dehydratase (2,3-dihydroxy-3-methylpentanoate) | (R)-2,3-Dihydroxy-3-methylpentanoate → (S)-3-Methyl-2-oxopentanoate + H2O | cytosol | 4.2.1.9 | WP_026609762.1 or WP_026611560.1 | -
Isoleucine transaminase | 2-Oxoglutarate + L-Isoleucine ⇌ (S)-3-Methyl-2-oxopentanoate + L-Glutamate | cytosol | 2.6.1.42 | WP_026612173.1 | -
Leucine transaminase (irreversible) | 4-Methyl-2-oxopentanoate + L-Glutamate → 2-Oxoglutarate + L-Leucine | cytosol | 2.6.1.67 | WP_026612173.1 | -
Acetolactate synthase | H+ + 2 Pyruvate → (S)-2-Acetolactate + CO2 | cytosol | 2.2.1.6 | WP_026610258.1 and WP_026610259.1 | -
Ketol-acid reductoisomerase (2,3-dihydroxy-3-methylbutanoate) | (R)-2,3-Dihydroxy-3-methylbutanoate + NADP+ ⇌ (S)-2-Acetolactate + H+ + NADPH | cytosol | 1.1.1.86 | WP_026610260.1 | -
3-isopropylmalate dehydrogenase | 3-Carboxy-2-hydroxy-4-methylpentanoate + NAD+ → 3-Carboxy-4-methyl-2-oxopentanoate + H+ + NADH | cytosol | 1.1.1.85 | WP_026612134.1 | -
2-Oxo-4-methyl-3-carboxypentanoate decarboxylation | 3-Carboxy-4-methyl-2-oxopentanoate + H+ → 4-Methyl-2-oxopentanoate + CO2 | cytosol | 1.1.1.85 | none (spontaneous) | -
3-isopropylmalate dehydratase | 3-Carboxy-2-hydroxy-4-methylpentanoate ⇌ 2-Isopropylmaleate + H2O | cytosol | 4.2.1.33 | WP_026612135.1 and WP_084162413.1 | -
L-threonine deaminase | L-Threonine → 2-Oxobutanoate + Ammonium | cytosol | 4.3.1.19 | WP_026611333.1 or WP_026611871.1 | -

Subsystem: Valine, leucine, and isoleucine metabolism